One subsystem of 16bestgem Desmarestia herbacea MALE, a genome-scale metabolic model of Desmarestia herbacea: 3 reactions and 28 genes.

1. ATP:AMP phosphotransferase
   ATP + AMP <=> 2 ADP  (cytosol)
   Genes: (D_herbacea_M_contig81_15134_1) or (D_herbacea_M_contig13_1901_1) or (D_herbacea_M_contig6_13240_1) or (D_herbacea_M_contig143_2584_1) or (D_herbacea_M_contig179_4146_1) or (D_herbacea_M_contig52_12258_1) or (D_herbacea_M_contig217_5760_1) or (D_herbacea_M_contig125_1720_1) or (D_herbacea_M_contig87_15480_1) or (D_herbacea_M_contig330_8893_1) or (D_herbacea_M_contig225_6031_1) or (D_herbacea_M_contig343_9076_1) or (D_herbacea_M_contig97_16143_1) or (D_herbacea_M_contig1_43_1) or (D_herbacea_M_contig243_6558_1) or (D_herbacea_M_contig64_13662_1) or (D_herbacea_M_contig30_8142_1) or (D_herbacea_M_contig2_4825_1) or (D_herbacea_M_contig97_16142_1) or (D_herbacea_M_contig298_7952_1 and D_herbacea_M_contig343_9076_1) or (D_herbacea_M_contig124_1689_1) or (D_herbacea_M_contig18_4218_1) or (D_herbacea_M_contig298_7952_1) or (D_herbacea_M_contig28_7567_1)

2. IMP:L-aspartate ligase (GDP-forming)
   IMP + L-aspartate + GTP => N6-(1,2-dicarboxyethyl)AMP + phosphate + GDP + 2 H+  (cytosol)
   Genes: D_herbacea_M_contig85_15369_1

3. N6-(1,2-Dicarboxyethyl)AMP AMP-lyase
   N6-(1,2-dicarboxyethyl)AMP => AMP + fumarate  (cytosol)
   Genes: (D_herbacea_M_contig85_15381_1) or (D_herbacea_M_contig97_16106_1 and D_herbacea_M_contig97_16105_1) or (D_herbacea_M_contig97_16109_1) or (D_herbacea_M_contig97_16106_1)

Subsystem: adenosine ribonucleotides de novo biosynthesis